Dopamine biosynthesis in Colobus angolensis palliatus

Class: Catecholamine biosynthesis. Proteins placed by automatic annotation (unreviewed entries).

Sub-pathway: dopamine from L-tyrosine
Step 1 of 2: tyrosine 3-monooxygenase (EC 1.14.16.2). Genes: ENSCANG00000034710.1 (A0A2K5J0X2)
  (6R)-L-erythro-5,6,7,8-tetrahydrobiopterin + L-tyrosine + O2 = (4aS,6R)-4a-hydroxy-L-erythro-5,6,7,8-tetrahydrobiopterin + L-dopa [RHEA:18201]
